# DNA damage response > DNA damage sensing and signalling > DNA damage checkpoint activation > 9-1-1 DNA damage sensor complex > component RAD9

Organism: Cucumis sativus L.
Source: MapMan bin assignment (PLAZA 5.0)

Genes assigned to this bin (1):
- CsaV3_2G006620

Identifier: 14.1.3.2.1
Parent bin: DNA damage response > DNA damage sensing and signalling > DNA damage checkpoint activation > 9-1-1 DNA damage sensor complex
